flavin biosynthesis III (fungi) in Chondrus crispus
Subsystem of ccrgem Chondrus 1.3, a genome-scale metabolic model of Chondrus crispus. It holds 6 reactions and 7 genes.

1. 3,4-Dihydroxy-2-butanone 4-phosphate synthase (DIOHBUTANONEPSYN-RXN)
   D-ribulose 5-phosphate => H+ + formate + 1-deoxy-L-glycero-tetrulose 4-phosphate  (cytosol)
   Genes: CHC_T00001056001_1

2. 6,7-Dimethyl-8-(1-D-ribityl)lumazine:6,7-dimethyl-8-(1-D-ribityl) (LUMAZINESYN-RXN)
   1-deoxy-L-glycero-tetrulose 4-phosphate + 5-amino-6-(D-ribitylamino)uracil => 6,7-dimethyl-8-(1-D-ribityl)lumazine + 2 H2O + H+ + phosphate  (cytosol)
   Genes: CHC_T00007345001_1

3. 6,7-Dimethyl-8-(1-D-ribityl)lumazine:6,7-dimethyl-8-(1-D-ribityl) (RIBOFLAVIN-SYN-RXN)
   2 6,7-dimethyl-8-(1-D-ribityl)lumazine + H+ => riboflavin + 5-amino-6-(D-ribitylamino)uracil  (cytosol)
   Genes: CHC_T00004285001_1

4. ATP:riboflavin 5'-phosphotransferase (RIBOFLAVINKIN-RXN)
   riboflavin + ATP => FMN + ADP + H+  (cytosol)
   Genes: (CHC_T00009043001_1) or (CHC_T00000009001_1) or (CHC_T00002338001_1)

5. ATP:FMN adenylyltransferase (FADSYN-RXN)
   ATP + H+ + FMN => diphosphate + FAD  (cytosol)
   Genes: CHC_T00002523001_1

6. GTP 7,8-8,9-dihydrolase (pyrophosphate-forming) (GTP-CYCLOHYDRO-II-RXN)
   3 H2O + GTP => diphosphate + 2,5-diamino-6-(5-phospho-D-ribosylamino)pyrimidin-4(3H)-one + formate + 2 H+  (cytosol)
   Genes: CHC_T00001056001_1